MapMan bin: External stimuli response > symbiont
Species: Avicennia marina
Database: MapMan bin assignment (PLAZA 5.0)
Identifier: 26.10
Parent bin: External stimuli response
Child terms with annotated genes: External stimuli response > symbiont > symbiosis signalling pathway (13); External stimuli response > symbiont > arbuscule branching (1); External stimuli response > symbiont > lipid biosynthesis (1); External stimuli response > symbiont > solute transport (1)

External stimuli response > symbiont > symbiosis signalling pathway (13):
MSTRG.13735, MSTRG.16493, MSTRG.20793, MSTRG.21887, MSTRG.22041, MSTRG.22096, MSTRG.23815, MSTRG.24496, MSTRG.24580, MSTRG.2930, MSTRG.4088, MSTRG.4089, MSTRG.9933

External stimuli response > symbiont > arbuscule branching (1):
- MSTRG.14562

External stimuli response > symbiont > lipid biosynthesis (1):
MSTRG.2202

External stimuli response > symbiont > solute transport (1):
MSTRG.23021
